# Protein biosynthesis > organelle machinery > plastidial ribosome > large ribosomal subunit proteome > component psRPL31

Organism: Dioscorea dumetorum
Source: MapMan bin assignment (PLAZA 5.0)

Genes assigned to this bin (2):
- DDU613G0831
- DDU358G0025

Identifier: 17.7.2.1.26
Parent bin: Protein biosynthesis > organelle machinery > plastidial ribosome > large ribosomal subunit proteome
